Gluconeogenesis in Haloglomus halophilum ZY41

Genome GCF_024298885.1 (Euryarchaeota); 2 of 6 orthologous groups present.

- PpsA, Phosphoenolpyruvate synthase/pyruvate phosphate dikinase (COG0574; EC 2.7.9.1;EC 2.7.9.2): NL114_RS05440 (WP_254823781.1, 768 aa), NL114_RS10090 (WP_254824664.1, 424 aa)
- Fbp, Fructose-1,6-bisphosphatase (COG0158; EC 3.1.3.11): NL114_RS14205 (WP_254821574.1, 295 aa)
Not found in this genome: PckA (COG1866), PckG (COG1274), FbpC (COG3855), SuhB (COG0483)
